S-adenosyl-L-methionine biosynthesis in Papillibacter cinnamivorans DSM 12816

Class: Amino-acid biosynthesis. Proteins placed by automatic annotation (unreviewed entries).

Sub-pathway: S-adenosyl-L-methionine from L-methionine
Step 1 of 1: methionine adenosyltransferase (EC 2.5.1.6). Genes: metK (SAMN02745168_2422, A0A1W2BVH4)
  L-methionine + ATP + H2O = S-adenosyl-L-methionine + phosphate + diphosphate [RHEA:21080]
